# Vitamin B6 metabolism - Malassezia japonica
KEGG pathway mjp00750
Organism: Malassezia japonica (Eukaryotes > Fungi > Basidiomycetes > Malasseziomycetes)
Derived from the reference map by orthology, which does not show that the pathway is active here.
Only part of this genome's gene assignments is listed here.
Class: Metabolism > Metabolism of cofactors and vitamins

Reactions:
D-Ribose 5-phosphate + D-Glyceraldehyde 3-phosphate + L-Glutamine => Pyridoxal phosphate. D-Ribose 5-phosphate + D-Glyceraldehyde 3-phosphate + L-Glutamine <=> Pyridoxal phosphate + L-Glutamate + 3 H2O + Orthophosphate (R10089, EC 4.3.3.6). Catalysed by pyridoxal 5'-phosphate synthase pdxS subunit: MJAP1_001013 (85224662).
